Organism: Novibacillus thermophilus. Proteins placed by automatic annotation (unreviewed entries).

Other members. Genes: B0W44_14485 (A0A1U9K9N9)

Pathway: UDP-alpha-D-xylose biosynthesis (nucleotide-sugar biosynthesis) in Novibacillus thermophilus.
